Nitrogen metabolism in Volvox carteri f. nagariensis
Subsystem of Path2Models BMID000000140930, a genome-scale metabolic model of Volvox carteri f. nagariensis. It holds 8 reactions and 8 genes.
The model assigns no subsystems; reactions are grouped by the KEGG pathway of their KEGG reaction, so a group may be only a fragment of its pathway. Arrows are two-way because the pipeline did not curate directions.

- H(+) + L-glutamine zwitterion + ADP + phosphate <-> NH4(+) + ATP + L-glutamate in the intracellular. L-Glutamate:ammonia ligase (ADP-forming) (EC 6.3.1.2), encoded by VOLCADRAFT_103492 or VOLCADRAFT_77041.
- H(+) + 2-oxoglutarate + L-glutamine zwitterion + NADPH <-> NADP(+) + 2 L-glutamate in the intracellular. L-Glutamate:NADP+ oxidoreductase (transaminating) (EC 1.4.1.13), encoded by VOLCADRAFT_108038 or VOLCADRAFT_63307 or ast3.
- H(+) + NADH(2-) + 2-oxoglutarate + L-glutamine zwitterion <-> NAD(+) + 2 L-glutamate in the intracellular. L-glutamate:NAD+ oxidoreductase (transaminating) (EC 1.4.1.14), encoded by VOLCADRAFT_108038 or VOLCADRAFT_63307 or ast3.
- H2O + NAD(+) + L-glutamate <-> H(+) + NADH(2-) + NH4(+) + 2-oxoglutarate in the intracellular. L-glutamate:NAD+ oxidoreductase (deaminating) (EC 1.4.1.2, 1.4.1.3, 1.4.1.4), encoded by VOLCADRAFT_63307 or VOLCADRAFT_108038 or ast3.
- H2O + NADP(+) + L-glutamate <-> H(+) + NH4(+) + 2-oxoglutarate + NADPH in the intracellular. L-Glutamate:NADP+ oxidoreductase (deaminating) (EC 1.4.1.13, 1.4.1.2, 1.4.1.3, 1.4.1.4), encoded by VOLCADRAFT_63307 or VOLCADRAFT_108038 or ast3.
- 2 H(+) + 2 reduced ferredoxin + 2-oxoglutarate + L-glutamine zwitterion <-> 2 oxidized ferredoxin + 2 L-glutamate in the intracellular. L-glutamate:ferredoxin oxidoreductase (transaminating) (EC 1.4.7.1), encoded by glu1.
- 7 H(+) + nitrite + 6 reduced ferredoxin <-> NH4(+) + 6 oxidized ferredoxin + 2 H2O in the intracellular. Ammonia:ferredoxin oxidoreductase (EC 1.7.7.1), encoded by VOLCADRAFT_83067.
- H(+) + bicarbonate <-> CO(2) + H2O in the intracellular. carbonate hydro-lyase (carbon-dioxide-forming) (EC 1.6.5.4, 4.2.1.1), encoded by VOLCADRAFT_61240.

Genes: VOLCADRAFT_108038, VOLCADRAFT_63307, ast3, VOLCADRAFT_103492, VOLCADRAFT_77041, glu1, VOLCADRAFT_83067, VOLCADRAFT_61240